One subsystem of EMBL GEMs Leisingera daeponensis DSM 23529, a genome-scale metabolic model of Leisingera daeponensis DSM 23529: 19 reactions and 12 genes.
The model file names no subsystems; reactions are grouped by the subsystem or pathway that their identifiers have in BiGG, VMH, KEGG or MetaCyc, so a group may be only a fragment of its pathway.

- Acetyl-CoA + L-Homoserine <-> CoA + O Acetyl L homoserine in the cytosol. Homoserine O trans acetylase (EC 2.3.1.31), encoded by WP_008556968.1 or WP_027243830.1.
- Hydrogen sulfide + O Acetyl L homoserine -> Acetate + H+ + L-Homocysteine in the cytosol. O acetylhomoserine  thiol  lyase (EC 2.5.1.49), encoded by WP_008556968.1 or WP_027246025.1.
- S-Adenosyl-L-homocysteine + H2O <-> Adenosine + L-Homocysteine in the cytosol. Adenosylhomocysteinase (EC 3.3.1.1), encoded by WP_008556482.1.
- S-Adenosyl-L-methionine + L-Homocysteine -> S-Adenosyl-L-homocysteine + H+ + L-Methionine in the cytosol. Homocysteine S-methyltransferase (EC 2.1.1.10), encoded by WP_027245334.1.
- S-Adenosyl-L-methionine + Cytosine <-> S-Adenosyl-L-homocysteine + H+ + 5-Methylcytosine in the cytosol. Cytosine 5 methyltransferase (EC 2.1.1.37), no gene assigned.
- ATP + H2O + L-Methionine -> S-Adenosyl-L-methionine + Phosphate + Diphosphate in the cytosol. Methionine adenosyltransferase (EC 2.5.1.6), encoded by WP_027245562.1.
- H2O + L-Methionine -> 2-Oxobutanoate + Ammonium + Methanethiol in the cytosol. Methionine g lyase (EC 4.4.1.11), encoded by WP_027245948.1.
- Hydrogen peroxide + L-Methionine -> H2O + L-Methionine Sulfoxide in the cytosol. Methionine oxidation (spontaneous), spontaneous (no gene).
- L-Methionine Sulfoxide + Reduced thioredoxin -> H2O + L-Methionine + Oxidized thioredoxin in the cytosol. L-methionine-S-oxide reductase (EC 1.8.4.14), encoded by WP_008557765.1 or WP_027245180.1.
- Hydrogen peroxide + L-Methionine -> H2O + L-methionine-R-sulfoxide in the cytosol. Methionine oxidation 2 (spontaneous), spontaneous (no gene).
- L-methionine-R-sulfoxide + Reduced thioredoxin -> H2O + L-Methionine + Oxidized thioredoxin in the cytosol. L-methionine-R-sulfoxide reductase (EC 1.8.4.14), encoded by WP_027245180.1.
- 5-Methyltetrahydrofolate + L-Homocysteine -> H+ + L-Methionine + 5,6,7,8-Tetrahydrofolate in the cytosol. Methionine synthase (EC 2.1.1.13), encoded by WP_027243943.1 or WP_051337436.1.
- L-Cysteine + O Acetyl L homoserine -> Acetate + L-Cystathionine + H+ in the cytosol. Metb1 (EC 2.5.1.48), encoded by WP_027246025.1.
- L-Cystathionine + H2O -> 2-Oxobutanoate + L-Cysteine + Ammonium in the cytosol. Cystathionine g lyase (EC 4.4.1.1), encoded by WP_027246025.1.
- L-Cysteine + O-Succinyl-L-homoserine -> L-Cystathionine + H+ + Succinate in the cytosol. O-succinylhomoserine lyase (L-cysteine) (EC 2.5.1.48), encoded by WP_008556968.1 or WP_027246025.1.
- L-Cystathionine + H2O -> L-Homocysteine + Ammonium + Pyruvate in the cytosol. Cystathionine b-lyase (EC 4.4.1.8), encoded by WP_008556968.1 or WP_027244936.1 or WP_027246025.1.
- L-Homoserine + Succinyl-CoA -> CoA + O-Succinyl-L-homoserine in the cytosol. Homoserine O-succinyltransferase (EC 2.3.1.46), encoded by WP_027243830.1.
- Hydrogen sulfide + O-Succinyl-L-homoserine -> H+ + L-Homocysteine + Succinate in the cytosol. O-succinylhomoserine lyase (H2S) (EC 2.5.1.48), encoded by WP_008556968.1 or WP_027246025.1.
- H2O + O-Succinyl-L-homoserine -> 2-Oxobutanoate + H+ + Ammonium + Succinate in the cytosol. O succinylhomoserine lyase  elimination   reversible (EC 4.2.99.9), encoded by WP_027246025.1.

Genes: WP_008556482.1, WP_008556968.1, WP_027246025.1, WP_027244936.1, WP_027245334.1, WP_027243830.1, WP_027245562.1, WP_027245948.1, WP_027243943.1, WP_051337436.1, WP_008557765.1, WP_027245180.1

Subsystem: Methionine Metabolism